Pyridoxine 5'-phosphate biosynthesis in Microbacter margulisiae

Class: Cofactor biosynthesis. Proteins placed by automatic annotation (unreviewed entries).

Sub-pathway: pyridoxine 5'-phosphate from D-erythrose 4-phosphate
Step 2 of 5: 4-phosphoerythronate dehydrogenase (EC 1.1.1.290). Genes: pdxB (FHX64_002508, A0A7W5DT71)
  4-phospho-D-erythronate + NAD(+) = (R)-3-hydroxy-2-oxo-4-phosphooxybutanoate + NADH + H(+) [RHEA:18829]
Step 3 of 5: phosphoserine transaminase (EC 2.6.1.52). Genes: serC (FHX64_000929, A0A7W5DPU9)
  O-phospho-L-serine + 2-oxoglutarate = 3-phosphooxypyruvate + L-glutamate [RHEA:14329]
  4-(phosphooxy)-L-threonine + 2-oxoglutarate = (R)-3-hydroxy-2-oxo-4-phosphooxybutanoate + L-glutamate [RHEA:16573]
Step 5 of 5: pyridoxine 5'-phosphate synthase (EC 2.6.99.2). Genes: pdxJ (FHX64_000652, A0A7W5DQ25)
  3-amino-2-oxopropyl phosphate + 1-deoxy-D-xylulose 5-phosphate = pyridoxine 5'-phosphate + phosphate + 2 H2O + H(+) [RHEA:15265]
